Organism: Schizosaccharomyces pombe

Inferred computationally, by protein orthology, from the curated human pathway; names of forms and residue numbers follow that pathway's proteins.

Steps:

Reaction 1: SMARCD1 binds SMARCC1 homodimer
2 SMARCC1 (ssr1) + ssr3 -> SMARCC1 dimer:SMARCD1
Compartment: nucleoplasm
Where:
  SMARCC1 dimer:SMARCD1 = complex of 2 SMARCC1 (ssr1), ssr3
PMID: 30343899, 19279220

Members (2): ssr1, ssr3

These steps make up the pathway: Formation of the canonical BAF (cBAF) complex
Reactome R-SPO-9933937

Part of: SWI/SNF chromatin remodelers

PMID: 8895581, 30343899, 20951942, 27941795, 8804307, 33143733, 27941796, 33053319, 32303701, 32958894, 37031881, 19279218, 32001526, 16153702